Pathway: Phagosome - Pituophis catenifer annectens (San Diego gophersnake)
KEGG pathway pcae04145
Organism: Pituophis catenifer annectens (San Diego gophersnake) (Eukaryotes > Animals > Reptiles > Squamata)
Projected from a reference pathway through KEGG orthologs, so not all of it need apply to this organism.
Class: Cellular Processes > Transport and catabolism

[Interactions and regulation (reference wiring, genes placed by orthology)]
- The complex of EEA1 + RAB5A/RAB5B binds PIK3C3.
- The complex of DYNC1H1 group (DYNC1H1, DYNC2H1, DYNC1I2, DYNC1LI2) + RAB7A/RAB7B/139310915 [RAB7A] + RILP binds the complex of TUBA1B group (TUBA1B, TUBA1A, 139312733 [TUBA], 139315380 [TUBA], 139317778 [TUBA], 139318973 [TUBA], 139319025 [TUBA], 139319743 [TUBA], 139319915 [TUBA], 139326052 [TUBA], 139327349 [TUBA]) + TUBB group (TUBB, TUBB4A, TUBB1, TUBB6, TUBB3, TUBB4B, 139314818 [TUBB]).
- TUBA1B group binds TUBB group.

[Genes]
- PIK3C3 (139311550): phosphatidylinositol 3-kinase [K00914; EC 2.7.1.137]
- PIKFYVE (139309086): 1-phosphatidylinositol-3-phosphate 5-kinase [K00921; EC 2.7.1.150]
- PIK3CA (139317859): phosphatidylinositol-4,5-bisphosphate 3-kinase catalytic subunit alpha/beta/delta [K00922; EC 2.7.1.153]
- PIK3CB (139318594): phosphatidylinositol-4,5-bisphosphate 3-kinase catalytic subunit alpha/beta/delta [K00922; EC 2.7.1.153]
- 139324886: phosphatidylinositol-4,5-bisphosphate 3-kinase catalytic subunit alpha/beta/delta [K00922; EC 2.7.1.153]
- PIK3CD (139325942): phosphatidylinositol-4,5-bisphosphate 3-kinase catalytic subunit alpha/beta/delta [K00922; EC 2.7.1.153]
- ALPL (139326170): (RefSeq) LOW QUALITY PROTEIN: alkaline phosphatase, tissue-nonspecific isozyme [K01077; EC 3.1.3.1]
- 139308364: cathepsin G [K01319; EC 3.4.21.20]
- CTSB (139308594): (RefSeq) cathepsin B [K01363; EC 3.4.22.1]
- CTSS (139322492): cathepsin S [K01368; EC 3.4.22.27]
- CTSK (139322467): cathepsin K [K01371; EC 3.4.22.38]
- CTSD (139308968): (RefSeq) cathepsin D [K01379; EC 3.4.23.5]
- DNM1 (139325704): (RefSeq) dynamin-1 [K01528; EC 3.6.5.5]
- ATP6V1H (139315826): V-type H+-transporting ATPase subunit H [K02144]
- ATP6V1A (139311002): V-type H+-transporting ATPase subunit A [K02145; EC 7.1.2.2]
- 139321655: V-type H+-transporting ATPase subunit A [K02145; EC 7.1.2.2]
- ATP6V0D2 (139314688): V-type H+-transporting ATPase subunit d [K02146]
- ATP6V0D1 (139323502): V-type H+-transporting ATPase subunit d [K02146]
- ATP6V1B1 (139320746): (RefSeq) V-type proton ATPase subunit B, kidney isoform [K02147]
- ATP6V1B2 (139323052): (RefSeq) V-type proton ATPase subunit B, brain isoform [K02147]
- ATP6V1C2 (139308965): V-type H+-transporting ATPase subunit C [K02148]
- ATP6V1C1 (139315671): V-type H+-transporting ATPase subunit C [K02148]
- ATP6V1D (139312754): V-type H+-transporting ATPase subunit D [K02149]
- ATP6V1E1 (139319083): V-type H+-transporting ATPase subunit E [K02150]
- ATP6V1F (139319812): V-type H+-transporting ATPase subunit F [K02151]
- ATP6V1G2 (139309340): V-type H+-transporting ATPase subunit G [K02152]
- ATP6V1G3 (139313840): V-type H+-transporting ATPase subunit G [K02152]
- ATP6V1G1 (139325557): V-type H+-transporting ATPase subunit G [K02152]
- 139327031: V-type H+-transporting ATPase subunit G [K02152]
- ATP6V0E1 (139309754): V-type H+-transporting ATPase subunit e [K02153]
- 139318255: V-type H+-transporting ATPase subunit e [K02153]
- ATP6V0A4 (139319759): (RefSeq) V-type proton ATPase 116 kDa subunit a 4 [K02154]
- ATP6V0A2 (139321979): (RefSeq) V-type proton ATPase 116 kDa subunit a 2 [K02154]
- TCIRG1 (139327250): (RefSeq) V-type proton ATPase 116 kDa subunit a 3 [K02154]
- ATP6V0C (139325268): V-type H+-transporting ATPase 16kDa proteolipid subunit [K02155]
- PIK3R1 (139313302): phosphoinositide-3-kinase regulatory subunit alpha/beta/delta [K02649]
- PIK3R3 (139314074): phosphoinositide-3-kinase regulatory subunit alpha/beta/delta [K02649]
- PIK3R2 (139316574): phosphoinositide-3-kinase regulatory subunit alpha/beta/delta [K02649]
- ATP6V0B (139314097): V-type H+-transporting ATPase 21kDa proteolipid subunit [K03661]
- ATP6AP1 (139312918): V-type H+-transporting ATPase S1 subunit [K03662]
- 139319704: V-type H+-transporting ATPase S1 subunit [K03662]
- 139312977: ophiophagus venom factor [K03990]
- 139312978: A.superbus venom factor 1-like [K03990]
- C3 (139312979): (RefSeq) complement C3 [K03990]
- 139318063: mannose-binding protein-like [K03991]
- 139315353: complement component (3b/4b) receptor 1 [K04011]
- RAC1 (139325472): (RefSeq) ras-related C3 botulinum toxin substrate 1 isoform X1 [K04392]
- DCTN1 (139320613): (RefSeq) dynactin subunit 1 isoform X1 [K04648]
- COMP (139308328): (RefSeq) cartilage oligomeric matrix protein [K04659]
- THBS4 (139311413): (RefSeq) thrombospondin-4 [K04659]
- THBS2 (139322180): (RefSeq) thrombospondin-2 [K04659]
- THBS3 (139322458): (RefSeq) thrombospondin-3 [K04659]
- CFTR (139319632): cystic fibrosis transmembrane conductance regulator [K05031; EC 5.6.1.6]
- TAP1 (139311817): ATP-binding cassette, subfamily B (MDR/TAP), member 2 [K05653; EC 7.4.2.14]
- 139311786: ATP-binding cassette, subfamily B (MDR/TAP), member 3 [K05654; EC 7.4.2.14]
- TAP2 (139311790): ATP-binding cassette, subfamily B (MDR/TAP), member 3 [K05654; EC 7.4.2.14]
- ACTG1 (139312694): (RefSeq) actin, cytoplasmic 2 [K05692]
- 139324148: actin, cytoplasmic type 5-like [K05692]
- 139324157: actin-87E-like isoform X1 [K05692]
- 139324158: actin-87E-like isoform X1 [K05692]
- ACTB (139325348): (RefSeq) actin, cytoplasmic 1 [K05692]
- SYK (139311270): (RefSeq) tyrosine-protein kinase SYK [K05855; EC 2.7.10.2]
- CD36 (139325955): (RefSeq) platelet glycoprotein 4 [K06259]
- ITGB2 (139327059): (RefSeq) integrin beta-2 [K06464]
- ITGA2 (139310400): (RefSeq) integrin alpha-2 [K06481]
- ITGA5 (139310770): (RefSeq) integrin alpha-5 [K06484]
- ITGAV (139315312): (RefSeq) integrin alpha-V [K06487]
- CD63 (139310604): (RefSeq) CD63 antigen [K06497]
- 139327286: tetraspanin-6-like [K06497]
- LAMP1 (139316459): (RefSeq) lysosome-associated membrane glycoprotein 1 [K06528]
- LAMP2 (139322784): (RefSeq) lysosome-associated membrane glycoprotein 2 isoform X1 [K06528]
- PLA2R1 (139327223): mannose receptor, C type [K06560]
- 139310797: hepatic lectin-like [K06563]
- ITGB5 (139327283): integrin beta 5 [K06588]
- 139309892: class I histocompatibility antigen, F10 alpha chain-like [K06751]
- 139309894: major histocompatibility complex class I-related gene protein-like [K06751]
- 139310005: major histocompatibility complex class I-related gene protein-like [K06751]
- 139311774: major histocompatibility complex class I-related gene protein-like [K06751]
- 139311798: class I histocompatibility antigen, F10 alpha chain-like isoform X1 [K06751]
- 139311799: major histocompatibility complex class I-related gene protein-like [K06751]
- 139311800: major histocompatibility complex class I-related gene protein-like isoform X1 [K06751]
- 139311801: class I histocompatibility antigen, F10 alpha chain-like [K06751]
- 139311803: class I histocompatibility antigen, F10 alpha chain-like [K06751]
- 139311804: major histocompatibility complex class I-related gene protein-like [K06751]
- 139311805: class I histocompatibility antigen, F10 alpha chain-like [K06751]
- 139311806: major histocompatibility complex class I-related gene protein-like [K06751]
- 139311807: major histocompatibility complex class I-related gene protein-like isoform X1 [K06751]
- 139311809: major histocompatibility complex class I-related gene protein-like [K06751]
- 139311810: class I histocompatibility antigen, F10 alpha chain-like [K06751]
- 139311811: class I histocompatibility antigen, F10 alpha chain-like [K06751]
- 139311814: major histocompatibility complex class I-related gene protein-like [K06751]
- 139311821: major histocompatibility complex class I-related gene protein-like [K06751]
- 139309262: rano class II histocompatibility antigen, A beta chain-like [K06752]
- 139309263: LOW QUALITY PROTEIN: H-2 class II histocompatibility antigen, A-Q beta chain-like [K06752]
- 139310148: LOW QUALITY PROTEIN: HLA class II histocompatibility antigen, DR beta 4 chain-like [K06752]
- 139311637: rano class II histocompatibility antigen, A beta chain-like isoform X1 [K06752]
- 139311638: H-2 class II histocompatibility antigen, E-S beta chain-like [K06752]
- 139311639: H-2 class II histocompatibility antigen, E-S beta chain-like [K06752]
- 139311643: H-2 class II histocompatibility antigen, E-S beta chain-like [K06752]
- 139311644: H-2 class II histocompatibility antigen, E-S beta chain-like [K06752]
- 139311678: LOW QUALITY PROTEIN: rano class II histocompatibility antigen, A beta chain-like [K06752]
- 139311680: LOW QUALITY PROTEIN: HLA class II histocompatibility antigen, DR alpha chain-like [K06752]
- 139311710: LOW QUALITY PROTEIN: H-2 class II histocompatibility antigen, E-S beta chain-like [K06752]
- 139311711: H-2 class II histocompatibility antigen, E-S beta chain-like [K06752]
- 139311712: H-2 class II histocompatibility antigen, E-S beta chain-like [K06752]
- 139311713: rano class II histocompatibility antigen, A beta chain-like [K06752]
- 139311715: class II histocompatibility antigen, M beta 1 chain [K06752]
- 139311718: class II histocompatibility antigen, M alpha chain [K06752]
- 139313424: LOW QUALITY PROTEIN: H-2 class II histocompatibility antigen, E-B beta chain-like [K06752]
- 139327040: DLA class II histocompatibility antigen, DR-1 beta chain-like [K06752]
- 139324351: immunoglobulin heavy chain [K06856]
- SEC61G (139316998): protein transport protein SEC61 subunit gamma and related proteins [K07342]
- TUBA1B (139312731): (RefSeq) tubulin alpha-1B chain [K07374]
- TUBA1A (139312732): (RefSeq) tubulin alpha-1A chain [K07374]
- 139312733: tubulin alpha-1C chain [K07374]
- 139315380: tubulin alpha-1C chain-like [K07374]
- 139317778: tubulin alpha-3 chain [K07374]
- 139318973: tubulin alpha-8 chain-like [K07374]
- 139319025: tubulin alpha-1A chain-like [K07374]
- 139319743: tubulin alpha-1 chain-like [K07374]
- 139319915: tubulin alpha-8 chain [K07374]
- 139326052: LOW QUALITY PROTEIN: tubulin alpha chain-like [K07374]
- 139327349: tubulin alpha-1D chain [K07374]
- TUBB (139312124): (RefSeq) tubulin beta chain [K07375]
- TUBB4A (139312974): (RefSeq) tubulin beta-4A chain [K07375]
- 139314818: tubulin beta-2 chain isoform X1 [K07375]
- TUBB1 (139315459): (RefSeq) tubulin beta-1 chain [K07375]
- TUBB6 (139315898): (RefSeq) tubulin beta-6 chain [K07375]
- TUBB3 (139323642): (RefSeq) tubulin beta-3 chain [K07375]
- TUBB4B (139325809): (RefSeq) tubulin beta-4B chain [K07375]
- RAC2 (139319779): Ras-related C3 botulinum toxin substrate 2 [K07860]
- RAB27A (139323897): Ras-related protein Rab-27A [K07885]
- RAB27B (139311528): (RefSeq) ras-related protein Rab-27B [K07886]
- RAB5A (139317431): (RefSeq) ras-related protein Rab-5A isoform X1 [K07887]
- RAB5B (139312727): (RefSeq) ras-related protein Rab-5B [K07888]
- 139310915: ras-related protein Rab-7a-like [K07897; EC 3.6.5.2]
- RAB7A (139312279): (RefSeq) ras-related protein Rab-7a [K07897; EC 3.6.5.2]
- RAB7B (139314224): Ras-related protein Rab-7B [K07898]
- CYBA (139323654): cytochrome b-245, alpha polypeptide [K08009]
- NCF2 (139313809): neutrophil cytosolic factor 2 [K08010]
- NCF1 (139318252): neutrophil cytosolic factor 1 [K08011]
- NCF4 (139319431): neutrophil cytosolic factor 4 [K08012]
- CANX (139312448): calnexin [K08054]
- CALR3 (139308239): calreticulin [K08057]
- CALR (139312992): calreticulin [K08057]
- 139315240: calreticulin [K08057]
- ATG12 (139311309): ubiquitin-like protein ATG12 [K08336]
- ATG7 (139309568): ubiquitin-like modifier-activating enzyme ATG7 [K08337]
- ATG5 (139324047): autophagy-related protein 5 [K08339]
- GABARAPL1 (139313018): GABA(A) receptor-associated protein [K08341]
- GABARAPL2 (139323522): GABA(A) receptor-associated protein [K08341]
- ATG4D (139313010): cysteine protease ATG4 [K08342; EC 3.4.22.-]
- ATG4C (139313996): cysteine protease ATG4 [K08342; EC 3.4.22.-]
- ATG4B (139318863): cysteine protease ATG4 [K08342; EC 3.4.22.-]
- ATG4A (139322544): cysteine protease ATG4 [K08342; EC 3.4.22.-]
- ATG3 (139316195): ubiquitin-like-conjugating enzyme ATG3 [K08343]
- STX7 (139323296): (RefSeq) syntaxin-7 [K08488]
- STX18 (139320458): syntaxin 18 [K08492]
- SNAP23 (139314284): (RefSeq) synaptosomal-associated protein 23 [K08508]
- VAMP7 (139322574): (RefSeq) vesicle-associated membrane protein 7 [K08515]
- 139312067: vesicle transport protein SEC22 [K08517]
- SEC22B (139314893): vesicle transport protein SEC22 [K08517]
- 139318610: pulmonary surfactant-associated protein A-like [K10067]
- SFTPD (139318868): pulmonary surfactant-associated protein D [K10068]
- M6PR (139310982): (RefSeq) cation-dependent mannose-6-phosphate receptor isoform X1 [K10089]
- 139325611: ficolin-1-like [K10104]
- TLR2 (139320265): (RefSeq) toll-like receptor 2 [K10159]
- 139322054: toll-like receptor 2 [K10159]
- TLR4 (139326745): toll-like receptor 4 [K10160]
- DYNC1H1 (139315592): (RefSeq) cytoplasmic dynein 1 heavy chain 1 [K10413]
- DYNC2H1 (139317052): (RefSeq) cytoplasmic dynein 2 heavy chain 1 isoform X1 [K10414]
- DYNC1I2 (139311808): (RefSeq) cytoplasmic dynein 1 intermediate chain 2 isoform X1 [K10415]
- DYNC1LI2 (139323345): (RefSeq) cytoplasmic dynein 1 light intermediate chain 2 [K10416]
- DYNC2LI1 (139320201): (RefSeq) cytoplasmic dynein 2 light intermediate chain 1 [K10417]
- DYNLL2 (139308480): dynein light chain LC8-type [K10418]
- DYNLL1 (139321624): dynein light chain LC8-type [K10418]
- DYNLRB1 (139314353): dynein light chain roadblock-type [K10419]
- DYNLRB2 (139323482): dynein light chain roadblock-type [K10419]
- DYNLT3 (139316625): dynein light chain Tctex-type 1/3 [K10420]
- DYNLT1 (139322472): dynein light chain Tctex-type 1/3 [K10420]
- DCTN2 (139312845): (RefSeq) dynactin subunit 2 [K10424]
- DCTN3 (139311559): (RefSeq) dynactin subunit 3 [K10425]
- DCTN4 (139312436): (RefSeq) dynactin subunit 4 [K10426]
- DCTN5 (139325349): (RefSeq) dynactin subunit 5 [K10427]
- DCTN6 (139311072): (RefSeq) dynactin subunit 6 isoform X1 [K10428]
- 139310792: microtubule-associated protein 1 light chain [K10435]
- MAP1LC3A (139315415): microtubule-associated protein 1 light chain [K10435]
- MAP1LC3C (139321754): microtubule-associated protein 1 light chain [K10435]
- 139321951: microtubule-associated protein 1 light chain [K10435]
- MAP1LC3B (139323560): microtubule-associated protein 1 light chain [K10435]
- 139318720: eosinophil peroxidase-like [K10789; EC 1.11.2.2]
- SEC61A1 (139312277): protein transport protein SEC61 subunit alpha [K10956]
- ANPEP (139323901): (RefSeq) aminopeptidase N isoform X1 [K11140; EC 3.4.11.2]
- HGS (139312674): hepatocyte growth factor-regulated tyrosine kinase substrate [K12182]
- EEA1 (139319904): early endosome antigen 1 [K12478]
- NOS1 (139322333): nitric-oxide synthase, brain [K13240; EC 1.14.13.39]
- STX4 (139317415): (RefSeq) syntaxin-4 [K13502]
- 139318187: vesicle-associated membrane protein 2 [K13504]
- VAMP2 (139324712): vesicle-associated membrane protein 2 [K13504]
- VAMP3 (139325932): vesicle-associated membrane protein 3 [K13505]
- STX12 (139320865): (RefSeq) syntaxin-12 [K13813]
- RILP (139326526): Rab-interacting lysosomal protein [K13883]
- MARCO (139327267): macrophage receptor with collagenous structure [K13884]
- SCARB1 (139322262): (RefSeq) scavenger receptor class B member 1 [K13885]
- 139310820: lysozyme C, milk isozyme-like [K13915; EC 3.2.1.17]
- 139310821: lysozyme C, milk isozyme-like [K13915; EC 3.2.1.17]
- 139310822: lysozyme C, milk isozyme-like [K13915; EC 3.2.1.17]
- 139310824: lysozyme C, milk isozyme-like [K13915; EC 3.2.1.17]
- 139310825: lysozyme C, milk isozyme-like [K13915; EC 3.2.1.17]
- 139310826: lysozyme C, milk isozyme-like [K13915; EC 3.2.1.17]
- 139310827: lysozyme C, milk isozyme-like [K13915; EC 3.2.1.17]
- 139310850: lysozyme C, milk isozyme-like [K13915; EC 3.2.1.17]
- ACTR1A (139318593): (RefSeq) alpha-centractin [K16575]
- ACTR10 (139308187): (RefSeq) actin-related protein 10 [K16576]
- THBS1 (139314507): thrombospondin 1 [K16857]
- ATG16L1 (139318852): autophagy-related protein 16-1 [K17890]
- RABGEF1 (139308441): Rab5 GDP/GTP exchange factor [K20131]
- OSBPL1A (139314744): oxysterol-binding protein-related protein 1/2 [K20174]
- OSBPL2 (139315463): oxysterol-binding protein-related protein 1/2 [K20174]
- VPS11 (139323129): vacuolar protein sorting-associated protein 11 [K20179]
- VPS16 (139320076): vacuolar protein sorting-associated protein 16 [K20180]
- VPS18 (139314409): vacuolar protein sorting-associated protein 18 [K20181]
- VPS33A (139321764): vacuolar protein sorting-associated protein 33A [K20182]
- VPS39 (139314327): Vam6/Vps39-like protein vacuolar protein sorting-associated protein 39 [K20183]
- MON1A (139309616): vacuolar fusion protein MON1 [K20195]
- 139310830: vacuolar fusion protein MON1 [K20195]
- 139326603: autophagy-related protein 16-2 [K20868]
- UVRAG (139316325): UV radiation resistance-associated gene protein [K21249]
- CYBB (139316599): NADPH oxidase 2 [K21421; EC 1.-.-.-]
- HVCN1 (139321657): voltage-gated hydrogen channel 1 [K22644]
- DNM2 (139313016): dynamin 2 [K23484; EC 3.6.5.5]
- CCZ1 (139325086): vacuolar fusion protein CCZ1, animal type [K27045]
